Tetrahydrofolate interconversion in Fusarium subglutinans

Class: One-carbon metabolism. Proteins placed by automatic annotation (unreviewed entries).

Member: glycine hydroxymethyltransferase (EC 2.1.2.1). Genes: FSUBG_5381 (A0A8H5Q2X2), FSUBG_1156 (A0A8H5QBW2), FSUBG_8674 (A0A8H5URN7)
  (6R)-5,10-methylene-5,6,7,8-tetrahydrofolate + glycine + H2O = (6S)-5,6,7,8-tetrahydrofolate + L-serine [RHEA:15481]
Member: formate--tetrahydrofolate ligase (EC 6.3.4.3). Genes: FSUBG_2773 (A0A8H5V4L3)
  (6S)-5,6,7,8-tetrahydrofolate + formate + ATP = (6R)-10-formyltetrahydrofolate + ADP + phosphate [RHEA:20221]
Other members. Genes: FSUBG_8337 (A0A8H5PQ79), FSUBG_3531 (A0A8H5Q7B7)
